One subsystem of YL32 (AGStecher/OMM12-Resource), a genome-scale metabolic model of Enterocloster clostridioformis: 34 reactions and 16 genes.

1. Acetyl-CoA:acetyl-CoA C-acetyltransferase, EC 2.3.1.16, 2.3.1.9
   2 Acetyl-CoA ⇌ CoA + Acetoacetyl-CoA  (cytosol)
   Genes: QQQ98115_1 or QQR01420_1
   KEGG R00238; MetaNetX MNXR95194

2. (S)-3-Hydroxybutanoyl-CoA:NAD+ oxidoreductase, EC 1.1.1.35
   NAD + (S)-3-Hydroxybutyryl-CoA ⇌ H+ + NADH + Acetoacetyl-CoA  (cytosol)
   Genes: QQQ98114_1 or QQR01418_1
   KEGG R01975; MetaNetX MNXR100541

3. 3-oxopropanoate:NADP+ oxidoreductase (CoA-malonylating), EC 1.2.1.18
   NADP + CoA + 3-Oxopropanoate ⇌ H+ + NADPH + Malonyl-CoA  (cytosol)
   KEGG R00740; MetaNetX MNXR106663

4. butanoyl-CoA:acetyl-CoA C-butanoyltransferase, EC 2.3.1.9, 2.3.1.16
   Acetyl-CoA + Butyryl-CoA ⇌ CoA + 3-Oxohexanoyl-CoA  (cytosol)
   Genes: QQQ98115_1
   KEGG R01177; MetaNetX MNXR95196

5. (S)-Hydroxyhexanoyl-CoA:NAD+ oxidoreductase, EC 1.1.1.35
   NAD + (S)-Hydroxyhexanoyl-CoA ⇌ H+ + NADH + 3-Oxohexanoyl-CoA  (cytosol)
   Genes: QQQ98114_1 or QQR01418_1
   KEGG R04748; MetaNetX MNXR100543

6. Propanoyl-CoA:carbon-dioxide ligase (ADP-forming), EC 6.4.1.3
   ATP + H2CO3 + Propionyl-CoA → Phosphate + H+ + ADP + D-methylmalonyl-CoA  (cytosol)
   Genes: QQQ98839_1 or QQR02309_1
   KEGG R01859; MetaNetX MNXR103100

7. (S)-3-Hydroxybutanoyl-CoA hydro-lyase, EC 4.2.1.150
   (S)-3-Hydroxybutyryl-CoA ⇌ H2O + Crotonyl-CoA  (cytosol)
   Genes: QQR01419_1
   KEGG R03026; MetaNetX MNXR97883

8. (3R)-3-Hydroxybutanoyl-CoA hydro-lyase, EC 4.2.1.150
   (R)-3-Hydroxybutanoyl-CoA ⇌ H2O + Crotonyl-CoA  (cytosol)
   Genes: QQR01419_1
   KEGG R03027; MetaNetX MNXR107898

9. rxn03874, EC 4.2.1.150
   H2O + H+ + Crotonyl-CoA ⇌ 3-Hydroxybutanoyl-CoA  (cytosol)
   Genes: QQR01419_1
   KEGG R05595; MetaNetX MNXR109706

10. 3-Hydroxypropionyl-CoA hydro-lyase, EC 4.2.1.116
   3-Hydroxypropanoyl-CoA ⇌ H2O + Acrylyl-CoA  (cytosol)
   Genes: QQR01419_1
   KEGG R03045; MetaNetX MNXR100691

11. (S)-3-Hydroxyhexadecanoyl-CoA:NAD+ oxidoreductase, EC 1.1.1.35
   NAD + (S)-3-Hydroxyhexadecanoyl-CoA ⇌ H+ + NADH + 3-Oxopalmitoyl-CoA  (cytosol)
   Genes: QQQ98114_1 or QQR01418_1
   KEGG R04737; MetaNetX MNXR100548

12. (S)-3-Hydroxydodecanoyl-CoA:NAD+ oxidoreductase, EC 1.1.1.35
   NAD + (S)-3-Hydroxydodecanoyl-CoA ⇌ H+ + NADH + 3-Oxododecanoyl-CoA  (cytosol)
   Genes: QQQ98114_1 or QQR01418_1
   KEGG R04741; MetaNetX MNXR100546

13. (S)-Hydroxydecanoyl-CoA:NAD+ oxidoreductase, EC 1.1.1.35
   NAD + (S)-Hydroxydecanoyl-CoA ⇌ H+ + NADH + 3-Oxodecanoyl-CoA  (cytosol)
   Genes: QQQ98114_1 or QQR01418_1
   KEGG R04743; MetaNetX MNXR100545

14. (S)-Hydroxyoctanoyl-CoA:NAD+ oxidoreductase, EC 1.1.1.35
   NAD + (S)-Hydroxyoctanoyl-CoA ⇌ H+ + NADH + 3-Oxooctanoyl-CoA  (cytosol)
   Genes: QQQ98114_1 or QQR01418_1
   KEGG R04745; MetaNetX MNXR100544

15. 3alpha,7alpha,24-trihydroxy-5beta-cholestanoyl-CoA:NAD+ oxidoreductase, EC 1.1.1.35
   NAD + 3alpha,7alpha,24-Trihydroxy-5beta-cholestanoyl-CoA ⇌ H+ + NADH + 3alpha,7alpha-Dihydroxy-5beta-24-oxocholestanoyl-CoA  (cytosol)
   Genes: QQQ98114_1 or QQR01418_1
   KEGG R04810; MetaNetX MNXR109134

16. 3alpha,7alpha,12alpha,24-tetrahydroxy-5beta-cholestanoyl-CoA:NAD+ oxidoreductase, EC 1.1.1.35
   NAD + 3alpha,7alpha,12alpha,24-Tetrahydroxy-5beta-cholestanoyl-CoA ⇌ H+ + NADH + 3alpha,7alpha,12alpha-Trihydroxy-5beta-24-oxocholestanoyl-CoA  (cytosol)
   Genes: QQQ98114_1 or QQR01418_1
   KEGG R04812; MetaNetX MNXR109136

17. 3alpha,7alpha,12alpha,24-tetrahydroxy-5beta-cholestanoyl-CoA:NAD+ oxidoreductase, EC 1.1.1.35
   NAD + (24R,25R)-3alpha,7alpha,12alpha,24-Tetrahydroxy-5beta-cholestan-26- oyl-CoA ⇌ H+ + NADH + 3alpha,7alpha,12alpha-Trihydroxy-5beta-24-oxocholestanoyl-CoA  (cytosol)
   Genes: QQQ98114_1 or QQR01418_1

18. 4-hydroxybutanoyl-CoA hydro-lyase, EC 4.2.1.120
   4-Hydroxybutyryl-CoA → H2O + 3-Butenoyl-CoA  (cytosol)
   Genes: QQR01432_1
   KEGG R05337; MetaNetX MNXR95008

19. (3S)-3-Hydroxyacyl-CoA:NAD+ oxidoreductase, EC 1.1.1.35
   NAD + (Hydroxymethylphenyl)succinyl-CoA ⇌ H+ + NADH + Benzoylsuccinyl-CoA  (cytosol)
   Genes: QQQ98114_1 or QQR01418_1
   KEGG R05575; MetaNetX MNXR109693

20. (S)-3-hydroxyacyl-CoA:NAD+ oxidoreductase, EC 1.1.1.35
   H+ + NADH + 3-Oxoadipyl-CoA → NAD + (3S)-3-Hydroxyadipyl-CoA  (cytosol)
   Genes: QQQ98114_1 or QQR01418_1
   KEGG R06941; MetaNetX MNXR100555

21. Acetyl-CoA carbon-dioxide ligase, EC 2.1.3.15
   Acetyl-CoA + carboxybiotin → Malonyl-CoA + BIOT  (cytosol)
   Genes: (QQQ98178_1 or QQR00591_1) and QQR00590_1

22. (3S)-3-Hydroxyacyl-CoA:NAD+ oxidoreductase, EC 1.1.1.35
   NAD + (S)-3-Hydroxyacyl-CoA ⇌ H+ + NADH + 3-Oxoacyl-CoA  (cytosol)
   Genes: QQQ98114_1 or QQR01418_1
   KEGG R01778; MetaNetX MNXR100551

23. (S)-3-Hydroxytetradecanoyl-CoA:NAD+ oxidoreductase, EC 1.1.1.35
   H+ + NADH + 3-Oxotetradecanoyl-CoA → NAD + (S)-3-Hydroxytetradecanoyl-CoA  (cytosol)
   Genes: QQQ98114_1 or QQR01418_1
   KEGG R04739; MetaNetX MNXR100547

24. rxn07680, EC 1.1.1.35
   NAD + 3-Hydroxy-OPC8-CoA ⇌ H+ + NADH + 3-Oxo-OPC8-CoA  (cytosol)
   Genes: QQQ98114_1 or QQR01418_1
   KEGG R07890; MetaNetX MNXR111473

25. rxn07684, EC 1.1.1.35
   NAD + 3-Hydroxy-OPC6-CoA ⇌ H+ + NADH + 3-Oxo-OPC6-CoA  (cytosol)
   Genes: QQQ98114_1 or QQR01418_1
   KEGG R07894; MetaNetX MNXR111477

26. rxn07688, EC 1.1.1.35
   NAD + 3-Hydroxy-OPC4-CoA ⇌ H+ + NADH + 3-Oxo-OPC4-CoA  (cytosol)
   Genes: QQQ98114_1 or QQR01418_1
   KEGG R07898; MetaNetX MNXR111481

27. 3-hydroxy-5-methylhex-4-enoyl-CoA:NAD+ oxidoreductase, EC 1.1.1.35
   NAD + 3-Hydroxy-5-methylhex-4-enoyl-CoA ⇌ H+ + NADH + 5-Methyl-3-oxo-4-hexenoyl-CoA  (cytosol)
   Genes: QQQ98114_1 or QQR01418_1
   KEGG R08094; MetaNetX MNXR111673

28. 3-hydroxyacyl-CoA dehydrogenase (3-oxooctadecanoyl-CoA), EC 1.1.1.35
   NAD + (S)-3-Hydroxyoctadecanoyl-CoA → H+ + NADH + 3-Oxostearoyl-CoA  (cytosol)
   Genes: QQQ98114_1 or QQR01418_1

29. butanoyl-CoA:carbon-dioxide ligase (ADP-forming), EC 6.4.1.3
   4 H+ + ATP + H2CO3 + Butyryl-CoA → Phosphate + ADP + Ethylmalonyl-CoA  (cytosol)
   Genes: QQQ98839_1 or QQR02309_1
   KEGG R08924; MetaNetX MNXR112415

30. 3-Hydroxy-2-methylpropanoate:NAD+ oxidoreductase, EC 1.1.1.35
   NAD + (2R)-3-hydroxy-2-methylpropanoate ⇌ H+ + NADH + (2S)-2-methyl-3-oxopropanoate  (cytosol)
   Genes: QQQ98114_1 or QQR01418_1

31. succinate-semialdehyde:NADP+ oxidoreductase (CoA-acylating), EC 1.2.1.76
   H+ + NADPH + Succinyl-CoA ⇌ NADP + CoA + 4-Oxobutanoate  (cytosol)
   Genes: QQR01434_1 or QQR02665_1 or QQR03842_1

32. 4-hydroxybutanoyl-CoA dehydratase, EC 4.2.1.120
   4-Hydroxybutyryl-CoA → H2O + Crotonyl-CoA  (cytosol)
   Genes: QQR01432_1

33. biotin-carboxyl-carrier-protein:carbon-dioxide ligase (ADP-forming), EC 6.3.4.14
   ATP + H2CO3 + Holo-[carboxylase] → Phosphate + H+ + ADP + Carboxybiotin-carboxyl-carrier protein  (cytosol)
   Genes: QQQ98177_1 or QQR00593_1
   KEGG R04385; MetaNetX MNXR96330

34. Acetyl-CoA:carbon-dioxide ligase (ADP-forming), EC 2.1.3.15
   Acetyl-CoA + Carboxybiotin-carboxyl-carrier protein → Malonyl-CoA + Holo-[carboxylase]  (cytosol)
   Genes: (QQQ98178_1 or QQR00591_1) and QQR00590_1
   KEGG R04386; MetaNetX MNXR95220

Subsystem: 3-hydroxypropanoate/4-hydroxybutanate cycle